Tricarboxylic acid cycle in Methylacidimicrobium tartarophylax

Class: Carbohydrate metabolism. Proteins placed by automatic annotation (unreviewed entries).

Sub-pathway: (S)-malate from fumarate
Step 1 of 1: fumarate hydratase (EC 4.2.1.2). Genes: E4.2.1.2B (MAMT_00507, A0A5E6M6M6)
  (S)-malate = fumarate + H2O [RHEA:12460]

Sub-pathway: isocitrate from oxaloacetate
Step 1 of 2: citrate synthase (unknown stereospecificity) (EC 2.3.3.16); citrate (Si)-synthase (EC 2.3.3.1); 2-methylcitrate synthase (EC 2.3.3.5). Genes: prpC (MAMT_00871, A0A5E6MDK9)
  oxaloacetate + acetyl-CoA + H2O = citrate + CoA + H(+) [RHEA:16845]
  propanoyl-CoA + oxaloacetate + H2O = (2S,3S)-2-methylcitrate + CoA + H(+) [RHEA:23780]
Step 2 of 2: aconitate hydratase (EC 4.2.1.3). Genes: ACO (MAMT_01603, A0A5E6MG11)
  citrate = D-threo-isocitrate [RHEA:10336]

Sub-pathway: succinate from succinyl-CoA (ligase route)
Step 1 of 1: succinate--CoA ligase (ADP-forming) (EC 6.2.1.5); succinate--CoA ligase (GDP-forming) (EC 6.2.1.4). Genes: sucC (MAMT_01742, A0A5E6ME76), sucD (MAMT_01743, A0A5E6MEK6)
  succinate + ATP + CoA = succinyl-CoA + ADP + phosphate [RHEA:17661]
  GTP + succinate + CoA = succinyl-CoA + GDP + phosphate [RHEA:22120]
